Carotenoid biosynthesis - Nitrosomonas stercoris
KEGG pathway nst00906
Organism: Nitrosomonas stercoris (Prokaryotes > Bacteria > Betaproteobacteria > Nitrosomonas)
Projected from a reference pathway through KEGG orthologs, so not all of it need apply to this organism.
Class: Metabolism > Metabolism of terpenoids and polyketides

Reactions
  trans,trans-Farnesyl diphosphate => Presqualene diphosphate. 2 trans,trans-Farnesyl diphosphate <=> Diphosphate + Presqualene diphosphate (R00702, EC 2.5.1.96). Catalysed by 4,4'-diapophytoene synthase: Nstercoris_01057.
  Presqualene diphosphate => 4,4'-Diapophytoene. Presqualene diphosphate <=> 4,4'-Diapophytoene + Diphosphate (R09793, EC 2.5.1.96). Catalysed by 4,4'-diapophytoene synthase: Nstercoris_01057.
